Chorismate biosynthesis in Antarctobacter aquimaris

Class: Metabolic intermediate biosynthesis. Proteins placed by automatic annotation (unreviewed entries).

Sub-pathway: chorismate from D-erythrose 4-phosphate and phosphoenolpyruvate
Step 2 of 7: 3-dehydroquinate synthase (EC 4.2.3.4). Genes: aroB (MAA8898_00637, A0A238JZX8)
  7-phospho-2-dehydro-3-deoxy-D-arabino-heptonate = 3-dehydroquinate + phosphate [RHEA:21968]
Step 3 of 7: 3-dehydroquinate dehydratase (EC 4.2.1.10). Genes: aroQ (MAA8898_00590, A0A238JZQ8)
  3-dehydroquinate = 3-dehydroshikimate + H2O [RHEA:21096]
Step 4 of 7: shikimate dehydrogenase (NADP(+)) (EC 1.1.1.25). Genes: aroE_1 (MAA8898_00218, A0A238JNS0), aroE_3 (MAA8898_04023, A0A238L0V5)
  shikimate + NADP(+) = 3-dehydroshikimate + NADPH + H(+) [RHEA:17737]
Step 5 of 7: shikimate kinase (EC 2.7.1.71). Genes: aroK (MAA8898_00638, A0A238JYN4), aroL (MAA8898_04663, A0A238L5C3)
  shikimate + ATP = 3-phosphoshikimate + ADP + H(+) [RHEA:13121]
Step 6 of 7: 3-phosphoshikimate 1-carboxyvinyltransferase (EC 2.5.1.19). Genes: aroA (MAA8898_02653, A0A238KIG0)
  3-phosphoshikimate + phosphoenolpyruvate = 5-O-(1-carboxyvinyl)-3-phosphoshikimate + phosphate [RHEA:21256]
Step 7 of 7: chorismate synthase (EC 4.2.3.5). Genes: aroC (MAA8898_01783, A0A238K9Z9)
  5-O-(1-carboxyvinyl)-3-phosphoshikimate = chorismate + phosphate [RHEA:21020]
